Aminoacyl-tRNA biosynthesis in Thielavia terrestris (strain ATCC 38088 / NRRL 8126)
Subsystem of Path2Models BMID000000142304, a genome-scale metabolic model of Thielavia terrestris (strain ATCC 38088 / NRRL 8126). It holds 24 reactions and 38 genes.
The model assigns no subsystems; reactions are grouped by the KEGG pathway of their KEGG reaction, so a group may be only a fragment of its pathway. Arrows are two-way because the pipeline did not curate directions.

reaction | equation | compartment | EC | gene rule | PMID
10-Formyltetrahydrofolate:L-methionyl-tRNA N-formyltransferase | (6S)-5,6,7,8-tetrahydrofolate + N-formylmethionyl-tRNA(fMet) <=> 10-formyltetrahydrofolate(2-) + Met-tRNA(Met) | intracellular | 2.1.2.9 | THITE_2108965 | -
L-Methionine:tRNAMet ligase (AMP-forming) | H(+) + diphosphate(3-) + AMP + Met-tRNA(Met) <=> ATP + L-methionine zwitterion + tRNA(Met) | intracellular | 6.1.1.10 | THITE_2108478 or THITE_2119108 | -
L-Cysteine:tRNA(Cys) ligase (AMP-forming) | H(+) + ATP + L-cysteine zwitterion + tRNA(Cys) <=> diphosphate(3-) + AMP + L-cysteinyl-tRNA(Cys) | intracellular | 6.1.1.16 | THITE_2141877 | -
L-glutamate:tRNA(Glu) ligase (AMP-forming) | ATP + L-glutamate + tRNA(Glu) <=> diphosphate(3-) + AMP + L-glutamyl-tRNA(Glu) | intracellular | 6.1.1.17, 6.1.1.24 | THITE_2107803 or THITE_2118397 | -
Glu-tRNA(Gln):L-glutamine amido-ligase(ADP-forming) | H2O + ATP + L-glutamine zwitterion + L-glutamyl-tRNA(Glu) <=> 2 H(+) + ADP + L-glutamate + Gln-tRNA(Gln) + phosphate | intracellular | 6.3.5.7 | THITE_2111897 or THITE_2117110 | -
L-Glutamine:tRNA(Gln) ligase (AMP-forming) | H(+) + diphosphate(3-) + AMP + Gln-tRNA(Gln) <=> ATP + L-glutamine zwitterion + tRNA(Gln) | intracellular | 6.1.1.18 | THITE_2115989 | -
Asp-tRNA(Asn):L-glutamine amido-ligase (ADP-forming) | H2O + ATP + L-glutamine zwitterion + L-aspartyl-tRNA(Asn) <=> 2 H(+) + ADP + L-glutamate + Asn-tRNA(Asn) + phosphate | intracellular | 6.3.5.6 | THITE_2111897 or THITE_2117110 | -
L-Asparagine:tRNA(Asn) ligase (AMP-forming) | H(+) + diphosphate(3-) + AMP + Asn-tRNA(Asn) <=> L-asparagine zwitterion + ATP + tRNA(Asn) | intracellular | 6.1.1.22 | THITE_2117346 or THITE_2119902 | -
L-Isoleucine:tRNA(Ile) ligase (AMP-forming) | H(+) + diphosphate(3-) + AMP + L-isoleucyl-tRNA(Ile) <=> L-isoleucine zwitterion + ATP + tRNA(Ile) | intracellular | 6.1.1.5 | THITE_2120730 or THITE_2123037 | -
L-Histidine:tRNA(His) ligase (AMP-forming) | H(+) + diphosphate(3-) + AMP + L-histidyl-tRNA(His) <=> L-histidine zwitterion + ATP + tRNA(His) | intracellular | 6.1.1.21 | THITE_2097172 or THITE_2120419 | -
L-Phenylalanine:tRNA(Ala) ligase (AMP-forming) | H(+) + diphosphate(3-) + AMP + L-phenylalanyl-tRNA(Phe) <=> ATP + tRNA(Phe) + L-phenylalanine | intracellular | 6.1.1.20 | THITE_2068463 or THITE_2107811 or THITE_2124537 | -
L-Arginine:tRNA(Arg) ligase (AMP-forming) | 2 H(+) + diphosphate(3-) + AMP + Arg-tRNA(Arg) <=> ATP + L-argininium(1+) + tRNA(Arg) | intracellular | 6.1.1.19 | THITE_2118216 | -
glycine:tRNA(Gly) ligase (AMP-forming) | H(+) + diphosphate(3-) + AMP + glycyl-tRNA(Gly) <=> glycine + ATP + tRNA(Gly) | intracellular | 6.1.1.14 | THITE_2118733 | -
L-Aspartate:tRNA(Asp) ligase (AMP-forming) | ATP + L-aspartate(1-) + tRNA(Asp) <=> diphosphate(3-) + AMP + L-aspartyl-tRNA(Asn) | intracellular | 6.1.1.12, 6.1.1.23 | THITE_161618 or THITE_2109401 or THITE_2112890 | -
L-Serine:tRNA(Ser) ligase (AMP-forming) | H(+) + diphosphate(3-) + AMP + L-seryl-tRNA(Ser) <=> ATP + L-serine + tRNA(Ser) | intracellular | 6.1.1.11 | THITE_2123017 or THITE_2141035 | -
L-serine:tRNASec ligase (AMP-forming) | H(+) + ATP + L-serine + tRNA(Sec) <=> diphosphate(3-) + AMP + L-seryl-tRNA(Sec) | intracellular | 6.1.1.11 | THITE_2123017 or THITE_2141035 | -
L-Valine:tRNAVal ligase (AMP-forming) | H(+) + diphosphate(3-) + AMP + L-valyl-tRNA(Val) <=> L-valine zwitterion + ATP + tRNA(Val) | intracellular | 6.1.1.9 | THITE_2111516 | -
L-Alanine:tRNA(Ala) ligase (AMP-forming) | H(+) + diphosphate(3-) + AMP + Ala-tRNA(Ala) <=> ATP + L-alanine zwitterion + tRNA(Ala) | intracellular | 6.1.1.7 | THITE_2113640 | -
L-Lysine:tRNALys ligase (AMP-forming) | H(+) + ATP + L-lysinium(1+) + MNXM95609 <=> diphosphate(3-) + AMP + L-lysyl-tRNA(Lys) | intracellular | 6.1.1.6 | THITE_2109664 or THITE_2120809 | -
L-Leucine:tRNA(Leu) ligase (AMP-forming) | H(+) + diphosphate(3-) + AMP + Leu-tRNA(Leu) <=> L-leucine zwitterion + ATP + tRNA(Leu) | intracellular | 6.1.1.4 | THITE_2108322 or THITE_2124736 | -
L-Threonine:tRNA(Thr) ligase (AMP-forming) | H(+) + diphosphate(3-) + AMP + L-threonyl-tRNA(Thr) <=> L-threonine zwitterion + ATP + tRNA(Thr) | intracellular | 6.1.1.3 | THITE_2116645 | -
L-Tryptophan -tRNA(Trp) ligase (AMP-forming) | H(+) + diphosphate(3-) + AMP + L-tryptophyl-tRNA(Trp) <=> ATP + tRNA(Trp) + L-tryptophan zwitterion | intracellular | 6.1.1.2 | THITE_2108552 or THITE_2155551 | -
L-Tyrosine:tRNA(Tyr) ligase (AMP-forming) | H(+) + diphosphate(3-) + AMP + L-tyrosyl-tRNA(Tyr) <=> ATP + L-tyrosine zwitterion + tRNA(Tyr) | intracellular | 6.1.1.1 | THITE_2121237 or THITE_63335 | -
L-proline:tRNA(Pro) ligase (AMP-forming) | H(+) + diphosphate(3-) + AMP + L-prolyl-tRNA(Pro) <=> L-proline + ATP + tRNA(Pro) | intracellular | 6.1.1.15 | THITE_2077977 or THITE_2113238 | -